gibberellin biosynthesis I (non C-3, non C-13 hydroxylation)

Organism: Beta vulgaris subsp. vulgaris
Source: SugarbeetCyc enzyme list, placed on PMN pathways by enzyme name (computationally predicted pathway/genome database)

Steps:
1. gibberellin A12 + 2-oxoglutarate + dioxygen => gibberellin A15 (open lactone form) + succinate + CO2 (EC 1.14.11; RXN1F-162)
   enzyme: (gibberellin-12), 2-oxoglutarate:oxygen oxidoreductase, encoded by BV4_079020_WWZC, BV1_010440_WMET, BV_011460_OJRS, BV_011570_ZMMM
2. gibberellin A15 (open lactone form) + dioxygen + 2-oxoglutarate => gibberellin A24 + H2O + CO2 + succinate (EC 1.14.11; RXN1F-163)
   enzyme: (gibberellin-15), 2-oxoglutarate:oxygen oxidoreductase, encoded by BV4_079020_WWZC, BV1_010440_WMET, BV_011460_OJRS, BV_011570_ZMMM
3. gibberellin A24 + dioxygen + 2-oxoglutarate => H+ + gibberellin A9 + 2 CO2 + succinate (EC 1.14.11; RXN1F-164)
   enzyme: (gibberellin-24), 2-oxoglutarate:oxygen oxidoreductase, encoded by BV1_001370_PZPO, BV4_079020_WWZC, BV1_010440_WMET, BV4_092050_GWHE, BV2_026660_RDMX, BV_011460_OJRS, BV_011570_ZMMM
4. gibberellin A9 + 2-oxoglutarate + dioxygen => gibberellin A4 + succinate + CO2 (EC 1.14.11; RXN1F-165)
   no enzyme is linked to this step in the database
5. gibberellin A24 + 2-oxoglutarate + dioxygen => H+ + gibberellin A25 + CO2 + succinate (EC 1.14.11; RXN1F-99)
   no enzyme is linked to this step in the database
   follows step 2
6. gibberellin A25 + 2-oxoglutarate + dioxygen => gibberellin A13 + succinate + CO2 (EC 1.14.11; RXN-6541)
   no enzyme is linked to this step in the database
7. gibberellin A24 + 2-oxoglutarate + dioxygen => gibberellin A36 + succinate + CO2 (EC 1.14.11; RXN-6523)
   no enzyme is linked to this step in the database
   follows step 2

Genes (7): BV4_079020_WWZC, BV1_010440_WMET, BV_011460_OJRS, BV_011570_ZMMM, BV1_001370_PZPO, BV4_092050_GWHE, BV2_026660_RDMX

Identifier: PWY-5070
Synonyms: gibberellin biosynthesis I (late C-3 hydroxylation); gibberellin biosynthesis I (late C-13 hydroxylation)
Pathway class: Gibberellin biosynthesis
Linked pathways: gibberellin A12 -> GA12 biosynthesis
Evidence in the reference record: experimental
References: PMID 5638147, 11986764, 15075394

Summary (from the reference record of this pathway):
General Information: At the time of this review, 136 fully characterized gibberellins (starting with GA1 [PMID 5638147]) have been identified in more than a hundred vascular plant species, seven bacteria and seven fungi [PMID 11986764]. Of these gibberellins only a few have biological activity. Many of the GAs identified early in the history of the discovery of these hormones are the ones which possess the highest biological activity. These include GA1, GA3, GA4, GA5, GA6 and GA7. GA1 is the most active GA for stem elongation in Zea mays and Pisum sativum, while GA4 is the most active GA in Cucurbitaceae and in Arabidopsis thaliana. GA3 (gibberellic acid), on the other hand, has been identified in more than 40 plants and is the major GA in the fungus Gibberella fujikuroi. GA3 is used commercially to promote seed germination, stem elongation and fruit growth. In Lolium, GA5 and GA6 have been shown to enhance flowering, whilst GA1 and GA4 enhanced stem elongation [PMID 12475622]. Gibberellins are diterpenes which, in higher plants, are synthesized in the plastids from glyceraldehyde-3-phosphate and pyruvate via the isopentenyl diphosphate (IPP). They all have either 19 or 20 carbon units grouped into either four or five ring systems (see C20 skeleton and C19 skeleton, respectively). The fifth ring is a lactone ring. GAs containing a tetracyclic ent-gibberellane structure (C20 skeleton) are called C20-GAs, whereas GAs containing a pentacyclic 20-nor-ent-gibberellane structure (C19 skeleton) are called C19-GAs. C20-GAs do not usually have biological activity but can be metabolized to active C19-GAs (note that not all C19-GAs are bioactive). Gibberellins are believed to be synthesized in young tissues of the shoot and also the developing seed. It is uncertain whether young root tissues also produce gibberellins. There is also some evidence that leaves may be the source of some biosynthesis. Active gibberellins show many physiological effects, each depending on the type of gibberellin present as well as the species of plant. Some of the physiological processes stimulated by gibberellins are: i) stimulation of stem elongation by stimulating cell division and elongation, ii) stimulation of bolting/flowering in response to long days, iii) interruption of seed dormancy in plants requiring stratification or light to induce germination, iv) stimulation of enzyme production (α-amylases) in germinating cereal grains for mobilization of seed reserves, v) induction of maleness in dioecious flowers (sex expression), vi) parthenocarpic (seedless) fruit development, and vii) delay of senescence in leaves and citrus fruits. Certain commercial chemicals which are used to stunt growth do so in part because they block the synthesis of gibberellins. Some of these chemicals are phosphon D, amo-1618, cycocel, ancymidol and paclobutrazol (more inhibitors of GA biosynthesis can be found in ). During active growth, the plant will maintain giberellin homeostasis by metabolizing most gibberellins by rapid hydroxylation to inactive conjugates. Active gibberellin A3 is degraded much slower which helps to explain the symptoms observed in the disease bakanae caused by the rice pathogen Gibberella fujikuroi. This pathogen produces large amounts of GA3 which it secretes. Inactive conjugates might be stored or translocated via the phloem and xylem before their release (activation) at the proper time and in the proper tissue. This Pathways: GA12, the first true gibberellin is synthesized in plastids (see GA12 biosynthesis). It is then further oxidized in the cytosol to a wide range of gibberellins. Depending on the sequence of hydroxylation at the 3β- and 13-positions, parallel pathways branch from GA12 to the C19-GAs, the number and prevalence of these branch pathways varying from species to species. The presence of the non 3, 13-hydroxylation branch pathway (also known as late 3, 13-hydroxylation), a pathway originating from GA12 and leading to the hydroxylated C19 GA4 has been demonstrated in many species including rice, wheat and Arabidopsis thaliana [PMID 15075394, 16160850, 2236013]. Enzymes: The reactions of this pathway are catalyzed by 2-oxoglutarate-dependent dioxygenases. The first enzyme, gibberellin 20-oxidase, catalyzes the removal of C-20, thereby forming the C19-skeleton in GA4. This enzyme performs the sequential oxidation of C-20 to the alcohol and aldehyde, followed by the removal of the C atom through formation of the 4, 10-lactone ring. The alcohol intermediate (GA15) must be in its open lactone form (free alcohol) to be catalyzed by the enzyme. It is however extracted from plants in its closed δ-lactone form (gibberellin A15 (closed lactone form)) which is no longer oxidized by GA20-oxidases. Although it is not certain whether this form occurs naturally in planta or is an artifact of the extraction procedure, it is interesting to note that spinach cell-free extracts contain an enzyme able to catalyze the conversion of the δ-lactone form to its free alcohol form. Additional oxidation reactions leading to the formation of growth-active GAs such as GA4 are performed by gibberellin 3-oxidases which, depending on the species, are varyingly regiospecific.
